Organism: Lacticaseibacillus nasuensis JCM 17158. Proteins placed by automatic annotation (unreviewed entries).

Sub-pathway: D-glyceraldehyde 3-phosphate and glycerone phosphate from D-tagatose 6-phosphate
Step 1 of 2: tagatose-6-phosphate kinase (EC 2.7.1.144). Genes: FD02_GL001159 (A0A0R1JPE0)
  D-tagatofuranose 6-phosphate + ATP = D-tagatofuranose 1,6-bisphosphate + ADP + H(+) [RHEA:12420]

Pathway: D-tagatose 6-phosphate degradation (carbohydrate metabolism) in Lacticaseibacillus nasuensis JCM 17158.
